One subsystem of ecModel_batch (Yeast-Species-GEMs, ec_Komagataella_pastoris_GEM), a genome-scale metabolic model of Komagataella pastoris (genes given as their S. cerevisiae orthologs): 35 reactions and 22 genes.

- H2O + trehalose => pmet_r_0193 in the vacuole. alpha,alpha-trehalase (arm), encoded by ATH1 [YPR026W] or NTH2 [YBR001C].
- pmet_r_0193 [vacuole] + 4.196e-07 prot_P48016 [cytoplasm] => 2 D-glucose [vacuole]. alpha,alpha-trehalase (No1), encoded by ATH1 [YPR026W].
- pmet_r_0193 [vacuole] + 4.196e-07 prot_P35172 [cytoplasm] => 2 D-glucose [vacuole]. alpha,alpha-trehalase (No2), encoded by NTH2 [YBR001C].
- H2O + maltose + 2.0276e-06 prot_Q08295 => 2 D-glucose in the cytoplasm. alpha-glucosidase (No1), encoded by IMA2 [YOL157C].
- ATP + D-glucose => pmet_r_0534 in the cytoplasm. hexokinase (D-glucose:ATP) (arm), encoded by EMI2 [YDR516C] or HXK2 [YGL253W].
- pmet_r_0534 + 1.8618e-07 prot_Q04409 => ADP + D-glucose 6-phosphate + H+ in the cytoplasm. hexokinase (D-glucose:ATP) (No1), encoded by EMI2 [YDR516C].
- D-glucose 6-phosphate + UDP-D-glucose + 1.1574e-05 prot_P31688 + 1.1574e-05 prot_P38427 + 1.1574e-05 prot_Q00764 => alpha,alpha-trehalose 6-phosphate + H+ + UDP in the cytoplasm. alpha,alpha-trehalose-phosphate synthase (UDP-forming) (No1), encoded by TPS1 [YBR126C] and TPS2 [YDR074W] and TSL1 [YML100W].
- alpha,alpha-trehalose 6-phosphate + H2O + 1.1574e-05 prot_P31688 + 1.1574e-05 prot_P38427 + 1.1574e-05 prot_Q00764 => phosphate + trehalose in the cytoplasm. trehalose-phosphatase (No1), encoded by TPS1 [YBR126C] and TPS2 [YDR074W] and TSL1 [YML100W].
- H2O + trehalose + 4.196e-07 prot_P35172 => 2 D-glucose in the cytoplasm. alpha,alpha-trehalase (No1), encoded by NTH2 [YBR001C].
- D-glucose 6-phosphate + 1.0046e-07 prot_P12709 => D-fructose 6-phosphate in the cytoplasm. glucose-6-phosphate isomerase (No1), encoded by PGI1 [YBR196C].
- D-fructose 6-phosphate + 4.2735e-07 prot_P12709 => D-glucose 6-phosphate in the cytoplasm. glucose-6-phosphate isomerase (reversible) (No1), encoded by PGI1 [YBR196C].
- D-glucose 6-phosphate + 6.9793e-07 prot_P33401 => D-glucose 1-phosphate in the cytoplasm. phosphoglucomutase (No1), encoded by PGM1 [YKL127W].
- D-glucose 1-phosphate + H+ + UTP + 2.9728e-06 prot_P32861 => diphosphate + UDP-D-glucose in the cytoplasm. UTP-glucose-1-phosphate uridylyltransferase (No1), encoded by UGP1 [YKL035W].
- UDP-D-glucose => pmet_r_0005 in the cytoplasm. 1,3-beta-glucan synthase (arm), encoded by GSC2 [YGR032W] or (GSC2 [YGR032W] and ELO2 [YCR034W]).
- pmet_r_0005 [cytoplasm] + 0.00038742 prot_P40989 [cytoplasm] => (1->3)-beta-D-glucan [cell envelope] + H+ [cytoplasm] + UDP [cytoplasm]. 1,3-beta-glucan synthase (No1), encoded by GSC2 [YGR032W].
- pmet_r_0005 [cytoplasm] + 5.5556e-11 prot_P40989 [cytoplasm] + 5.5556e-11 prot_P25358 [cytoplasm] => (1->3)-beta-D-glucan [cell envelope] + H+ [cytoplasm] + UDP [cytoplasm]. 1,3-beta-glucan synthase (No2), encoded by GSC2 [YGR032W] and ELO2 [YCR034W].
- H2O + UDP-D-glucose + 2.68497e-08 prot_P23337 + 3.91788e-06 prot_P36143 => glycogen + H+ + UDP in the cytoplasm. glycogen (starch) synthase (No1), encoded by GSY1 [YFR015C] and GLG1 [YKR058W].
- glycogen + H2O + 1.0808e-07 prot_Q06625 => D-glucose in the cytoplasm. glucan 1,4-alpha-glucosidase (No1), encoded by GDB1 [YPR184W].
- glycogen + phosphate + 5.5006e-06 prot_P06738 => D-glucose 1-phosphate in the cytoplasm. glycogen phosphorylase (No1), encoded by GPH1 [YPR160W].
- D-glucose 1-phosphate + 6.9793e-07 prot_P33401 => D-glucose 6-phosphate in the cytoplasm. phosphoglucomutase (reversible) (No1), encoded by PGM1 [YKL127W].
- diphosphate + UDP-D-glucose + 4.3745e-05 prot_P32861 => D-glucose 1-phosphate + H+ + UTP in the cytoplasm. UTP-glucose-1-phosphate uridylyltransferase (reversible) (No1), encoded by UGP1 [YKL035W].
- 5.7475e-07 prot_P04807 + pmet_r_0534 => ADP + D-glucose 6-phosphate + H+ in the cytoplasm. hexokinase (D-glucose:ATP) (No2), encoded by HXK2 [YGL253W].
- (1->3)-beta-D-glucan + H2O => pmet_r_0370 in the extracellular. exo-1,3-beta-glucan glucohydrase (arm), encoded by BGL2 [YGR282C] or EXG1 [YLR300W] or DSE4 [YNR067C].
- pmet_r_0370 [extracellular] + 9.4003e-09 prot_P15703 [cytoplasm] => D-glucose [extracellular]. exo-1,3-beta-glucan glucohydrase (No1), encoded by BGL2 [YGR282C].
- pmet_r_0370 [extracellular] + 9.4003e-09 prot_P23776 [cytoplasm] => D-glucose [extracellular]. exo-1,3-beta-glucan glucohydrase (No2), encoded by EXG1 [YLR300W].
- pmet_r_0370 [extracellular] + 1.7806e-08 prot_P53753 [cytoplasm] => D-glucose [extracellular]. exo-1,3-beta-glucan glucohydrase (No3), encoded by DSE4 [YNR067C].
- glycogen [vacuole] + H2O [vacuole] + 8.4688e-07 prot_P08019 [cytoplasm] => D-glucose [vacuole]. glucan 1,4-alpha-glucosidase, vacuole (No1), encoded by SGA1 [YIL099W].
- ATP + D-fructose + 4.4587e-06 prot_P04807 => ADP + D-fructose 6-phosphate + H+ in the cytoplasm. hexokinase (D-fructose:ATP) (No1), encoded by HXK2 [YGL253W].
- ATP + D-mannose + 4.4587e-06 prot_P04807 => ADP + D-mannose 6-phosphate + H+ in the cytoplasm. hexokinase (D-mannose:ATP) (No1), encoded by HXK2 [YGL253W].
- alpha-D-ribose 1-phosphate(2-) => pmet_r_0907 in the cytoplasm. phosphopentomutase (arm), encoded by PGM1 [YKL127W] or PRM15 [YMR278W].
- 6.9793e-07 prot_P33401 + pmet_r_0907 => ribose-5-phosphate in the cytoplasm. phosphopentomutase (No1), encoded by PGM1 [YKL127W].
- ribose-5-phosphate => pmet_r_0907_REV in the cytoplasm. phosphopentomutase (reversible) (arm), encoded by PGM1 [YKL127W] or PRM15 [YMR278W].
- 6.9793e-07 prot_P33401 + pmet_r_0907_REV => alpha-D-ribose 1-phosphate(2-) in the cytoplasm. phosphopentomutase (reversible) (No1), encoded by PGM1 [YKL127W].
- 1.6057e-06 prot_Q03262 + pmet_r_0907_REV => alpha-D-ribose 1-phosphate(2-) in the cytoplasm. phosphopentomutase (reversible) (No2), encoded by PRM15 [YMR278W].
- pmet_r_0907 + 1.6057e-06 prot_Q03262 => ribose-5-phosphate in the cytoplasm. phosphopentomutase (No2), encoded by PRM15 [YMR278W].

Subsystem: Starch and sucrose metabolism